Glycerolipid metabolism - Staphylococcus taiwanensis
KEGG pathway stas00561
Organism: Staphylococcus taiwanensis (Prokaryotes > Bacteria > Bacilli > Staphylococcus)
Genes are placed on KEGG's reference pathway by orthology. The organism may not use every step.
Class: Metabolism > Lipid metabolism

## Acylglycerol degradation (module M00098, partly present)
Step 1: Triacylglycerol => 1,2-Diacyl-sn-glycerol. Triacylglycerol + H2O <=> 1,2-Diacyl-sn-glycerol + Fatty acid (R02250, EC 3.1.1.3). Catalysed by triacylglycerol lipase: HYI43_00645.
Step 2: 1,2-Diacyl-sn-glycerol => 1-Acylglycerol. 1,2-Diacyl-sn-glycerol + H2O <=> 1-Acylglycerol + Fatty acid (R02687, EC 3.1.1.3). Catalysed by triacylglycerol lipase: HYI43_00645.
Step 3: 1-Acylglycerol => Glycerol. Reaction R01351. No gene is listed for this step.

## Further reactions
  1-Acyl-sn-glycerol 3-phosphate => Phosphatidate. Phosphatidate + CoA <=> 1-Acyl-sn-glycerol 3-phosphate + Acyl-CoA (R02241, EC 2.3.1.51). Catalysed by 1-acyl-sn-glycerol-3-phosphate acyltransferase: HYI43_05540.
  Glycerol => sn-Glycerol 3-phosphate. ATP + Glycerol <=> ADP + sn-Glycerol 3-phosphate (R00847, EC 2.7.1.30). Catalysed by glycerol kinase: glpK (HYI43_07470).
  Acyl phosphate + sn-Glycerol 3-phosphate => 1-Acyl-sn-glycerol 3-phosphate. Acyl phosphate + sn-Glycerol 3-phosphate <=> 1-Acyl-sn-glycerol 3-phosphate + Orthophosphate (R12241, EC 2.3.1.275). Catalysed by acyl phosphate:glycerol-3-phosphate acyltransferase: plsY (HYI43_07220).
  1,2-Diacyl-sn-glycerol => Phosphatidate. ATP + 1,2-Diacyl-sn-glycerol <=> ADP + Phosphatidate (R02240, EC 2.7.1.107). Catalysed by diacylglycerol kinase (ATP): HYI43_04965.
  1,2-Diacyl-sn-glycerol => 3-D-Glucosyl-1,2-diacylglycerol. UDP-glucose + 1,2-Diacyl-sn-glycerol <=> UDP + 3-D-Glucosyl-1,2-diacylglycerol (R02689, EC 2.4.1.315). Catalysed by processive 1,2-diacylglycerol beta-glucosyltransferase: HYI43_09085.
  3-D-Glucosyl-1,2-diacylglycerol => Diglucosyldiacylglycerol. 3-D-Glucosyl-1,2-diacylglycerol + UDP-glucose <=> Diglucosyldiacylglycerol + UDP (R04377, EC 2.4.1.315). Catalysed by processive 1,2-diacylglycerol beta-glucosyltransferase: HYI43_09085.
  Diglucosyldiacylglycerol => Glycerophosphoglycoglycerolipid. Phosphatidylglycerol + Diglucosyldiacylglycerol <=> 1,2-Diacyl-sn-glycerol + Glycerophosphoglycoglycerolipid (R05081, EC 2.7.8.20). Catalysed by lipoteichoic acid synthase: ltaS (HYI43_10090).
  alpha-Kojibiosyldiacylglycerol => Glycerophosphoglycoglycerolipid. Phosphatidylglycerol + alpha-Kojibiosyldiacylglycerol <=> 1,2-Diacyl-sn-glycerol + Glycerophosphoglycoglycerolipid (R10849, EC 2.7.8.20). Catalysed by lipoteichoic acid synthase: ltaS.
  Glycerone => Glycerone phosphate. Phosphoenolpyruvate + Glycerone <=> Pyruvate + Glycerone phosphate (R01012, EC 2.7.1.121). Catalysed by phosphoenolpyruvate---glycerone phosphotransferase subunit DhaK: dhaK (HYI43_10410); phosphoenolpyruvate---glycerone phosphotransferase subunit DhaL: dhaL (HYI43_10405).
  D-Glyceraldehyde <=> D-Glycerate. D-Glyceraldehyde + NAD+ + H2O <=> D-Glycerate + NADH + H+ (R01752, EC 1.2.1.3). Catalysed by aldehyde dehydrogenase (NAD+): HYI43_02560, HYI43_04340.
  D-Glycerate => 2-Phospho-D-glycerate. D-Glycerate + ATP <=> 2-Phospho-D-glycerate + ADP (R08572, EC 2.7.1.165). Catalysed by glycerate 2-kinase: HYI43_02955, HYI43_09950.
  Acyl-[acyl-carrier protein] => Acyl phosphate. Acyl-[acyl-carrier protein] + Orthophosphate <=> Acyl phosphate + Acyl-carrier protein (R12240, EC 2.3.1.274). Catalysed by phosphate acyltransferase: plsX (HYI43_07825).
